Sec pathway in Shigella dysenteriae Sd197

Genome GCF_000012005.1 (Gammaproteobacteria); 8 of 9 orthologous groups present.

- SecA, Preprotein translocase subunit SecA (COG0653): SDY_RS00635 (WP_000905800.1, 901 aa)
- SecB, Preprotein translocase subunit SecB (COG1952): SDY_RS19925 (WP_000003382.1, 155 aa)
- SecE, Preprotein translocase subunit SecE (COG0690): SDY_RS18460 (WP_001275701.1, 127 aa)
- SecG, Protein translocase subunit SecG (COG1314): SDY_RS16515 (WP_005018811.1, 110 aa)
- SecY, Preprotein translocase subunit SecY (COG0201): SDY_RS17115 (WP_001118855.1, 443 aa)
- Srp, Signal recognition particle GTPase Srp/Ffh (COG0541): SDY_RS13665 (WP_000460041.1, 453 aa)
- FtsY, Signal recognition particle GTPase FtsY (COG0552): SDY_RS17800 (WP_001040676.1, 498 aa)
- YidC, Membrane protein insertase Oxa1/YidC/SpoIIIJ (COG0706): SDY_RS20665 (WP_000378254.1, 548 aa)
Not found in this genome: Oxa1 (COG1422)
